Path2Models BMID000000141818: Styrene degradation
Organism: Acinetobacter sp. (strain JCM 1667 / KCTC 23045 / DR1)
4 reactions and 3 genes.
The model assigns no subsystems; reactions are grouped by the KEGG pathway of their KEGG reaction, so a group may be only a fragment of its pathway. Arrows are two-way because the pipeline did not curate directions.

1. 4-fumarylacetoacetate fumarylhydrolase, EC 3.7.1.2
   H2O + 4-fumarylacetoacetate(2-) ⇌ H(+) + acetoacetate + fumarate(2-)  (intracellular)
   Genes: fahA
   KEGG R01364

2. Phenylacetaldehyde:NAD+ oxidoreductase, EC 1.2.1.39, 1.2.1.5
   H2O + phenylacetaldehyde + NAD(+) ⇌ 2 H(+) + NADH(2-) + phenylacetate  (intracellular)
   Genes: AOLE_RS08695
   KEGG R02536

3. 2-phenylacetamide amidohydrolase, EC 3.5.1.4
   H(+) + H2O + 2-phenylacetamide ⇌ H(+) + NH4(+) + phenylacetate  (intracellular)
   Genes: AOLE_RS08630
   KEGG R02540

4. R05551, EC 3.5.1.4, 3.5.1.49
   H2O + acrylamide ⇌ acrylate + NH4(+)  (intracellular)
   Genes: AOLE_RS08630
   KEGG R05551